L-homocysteine biosynthesis in Tinamus guttatus

Class: Amino-acid biosynthesis. Proteins placed by automatic annotation (unreviewed entries).

Sub-pathway: L-homocysteine from S-adenosyl-L-homocysteine
Step 1 of 1: adenosylhomocysteinase (EC 3.13.2.1). Genes: N309_03479 (A0A099YWA9)
  S-adenosyl-L-homocysteine + H2O = L-homocysteine + adenosine [RHEA:21708]
